S-adenosyl-L-methionine biosynthesis in Methylobacterium phyllostachyos

Class: Amino-acid biosynthesis. Proteins placed by automatic annotation (unreviewed entries).

Sub-pathway: S-adenosyl-L-methionine from L-methionine
Step 1 of 1: methionine adenosyltransferase (EC 2.5.1.6). Genes: metK (SAMN05216360_111127, A0A1H0EBZ1)
  L-methionine + ATP + H2O = S-adenosyl-L-methionine + phosphate + diphosphate [RHEA:21080]
